Galactose metabolism in Trichodelitschia bisporula

Class: Carbohydrate metabolism. Proteins placed by automatic annotation (unreviewed entries).

Member: galactokinase (EC 2.7.1.6). Genes: EJ06DRAFT_496820 (A0A6G1HQZ6)
  alpha-D-galactose + ATP = alpha-D-galactose 1-phosphate + ADP + H(+) [RHEA:13553]
Member: UDP-glucose--hexose-1-phosphate uridylyltransferase (EC 2.7.7.12). Genes: EJ06DRAFT_527117 (A0A6G1I605)
  alpha-D-galactose 1-phosphate + UDP-alpha-D-glucose = alpha-D-glucose 1-phosphate + UDP-alpha-D-galactose [RHEA:13989]
Member: UDP-glucose 4-epimerase (EC 5.1.3.2). Genes: EJ06DRAFT_483508 (A0A6G1HLT9)
  UDP-alpha-D-glucose = UDP-alpha-D-galactose [RHEA:22168]
